Phenylalanine metabolism - Microbacterium oryzae
KEGG pathway moj00360
Organism: Microbacterium oryzae (Prokaryotes > Bacteria > Actinomycetota > Microbacterium)
The steps and any description are KEGG's general ones. This genome's genes are matched to them by orthology.
Class: Metabolism > Amino acid metabolism

Reactions
  trans-Cinnamate => cis-3-(3-Carboxyethenyl)-3,5-cyclohexadiene-1,2-diol. trans-Cinnamate + Oxygen + NADH + H+ <=> cis-3-(3-Carboxyethenyl)-3,5-cyclohexadiene-1,2-diol + NAD+ (R06783, EC 1.14.12.19). Catalysed by 3-phenylpropionate/trans-cinnamate dioxygenase ferredoxin component: D7D94_05030.
  (3S)-3-Hydroxyadipyl-CoA => 3-Oxoadipyl-CoA. (3S)-3-Hydroxyadipyl-CoA + NAD+ <=> 3-Oxoadipyl-CoA + NADH + H+ (R06941, EC 1.1.1.157). Catalysed by 3-hydroxybutyryl-CoA dehydrogenase: D7D94_04355.
  Phenylpropanoate => cis-3-(Carboxy-ethyl)-3,5-cyclo-hexadiene-1,2-diol. Phenylpropanoate + Oxygen + NADH + H+ <=> cis-3-(Carboxy-ethyl)-3,5-cyclo-hexadiene-1,2-diol + NAD+ (R06782, EC 1.14.12.19). Catalysed by 3-phenylpropionate/trans-cinnamate dioxygenase ferredoxin component: D7D94_05030.
  Phenylpyruvate <=> L-Phenylalanine. L-Phenylalanine + 2-Oxoglutarate <=> Phenylpyruvate + L-Glutamate (R00694, EC 2.6.1.1, 2.6.1.9). Catalysed by aspartate aminotransferase: D7D94_13160; histidinol-phosphate aminotransferase: D7D94_06165, D7D94_10070.
  2-Phenylacetamide => Phenylacetic acid. 2-Phenylacetamide + H2O <=> Phenylacetic acid + Ammonia (R02540, EC 3.5.1.4). Catalysed by amidase: D7D94_06650, D7D94_13120.
  L-Phenylalanine => 2-Phenylacetamide. L-Phenylalanine + Oxygen <=> 2-Phenylacetamide + CO2 (R00698, EC 1.11.1.21). Catalysed by catalase-peroxidase: katG (D7D94_00465).
  Phenylethyl alcohol <=> Phenylacetaldehyde. Phenylethyl alcohol + NAD+ <=> Phenylacetaldehyde + NADH + H+ (R02611, EC 1.1.1.90). Catalysed by aryl-alcohol dehydrogenase: D7D94_02730.
